Citric Acid Cycle in Brevibacillus laterosporus LMG 15441
Subsystem of EMBL GEMs Brevibacillus laterosporus LMG 15441, a genome-scale metabolic model of Brevibacillus laterosporus LMG 15441. It holds 10 reactions and 14 genes.
The model file names no subsystems; reactions are grouped by the subsystem or pathway that their identifiers have in BiGG, VMH, KEGG or MetaCyc, so a group may be only a fragment of its pathway.

1. Malate dehydrogenase (MDH), EC 1.1.1.37
   L-Malate + Nicotinamide adenine dinucleotide <=> H+ + Nicotinamide adenine dinucleotide - reduced + Oxaloacetate  (cytosol)
   Genes: WP_003335236.1

2. Citrate synthase (CS), EC 2.3.3.3
   Acetyl-CoA + H2O + Oxaloacetate => Citrate + Coenzyme A + H+  (cytosol)
   Genes: WP_003333582.1 or WP_003335238.1

3. Aconitase (ACONT), EC 4.2.1.3
   Citrate <=> Isocitrate  (cytosol)
   Genes: WP_003334801.1

4. Aconitase (half-reaction B, Isocitrate hydro-lyase) (ACONTb), EC 4.2.1.3
   Cis-Aconitate + H2O <=> Isocitrate  (cytosol)
   Genes: WP_003334801.1

5. Isocitrate dehydrogenase (NADP) (ICDHyr), EC 1.1.1.42
   Isocitrate + Nicotinamide adenine dinucleotide phosphate <=> 2-Oxoglutarate + CO2 + Nicotinamide adenine dinucleotide phosphate - reduced  (cytosol)
   Genes: WP_003335237.1

6. 2-Oxogluterate dehydrogenase (AKGDH), EC 2.3.1.61
   2-Oxoglutarate + Coenzyme A + Nicotinamide adenine dinucleotide => CO2 + Nicotinamide adenine dinucleotide - reduced + Succinyl-CoA  (cytosol)
   Genes: WP_003335911.1 and WP_003336190.1 and WP_003336191.1

7. Succinyl-CoA synthetase (ADP-forming) (SUCOAS), EC 6.2.1.5
   ATP + Coenzyme A + Succinate <=> ADP + Phosphate + Succinyl-CoA  (cytosol)
   Genes: WP_003336192.1 and WP_003336193.1

8. Aconitase (half-reaction A, Citrate hydro-lyase) (ACONTa), EC 4.2.1.3
   Citrate <=> Cis-Aconitate + H2O  (cytosol)
   Genes: WP_003334801.1

9. Malate dehydrogenase (ubiquinone 8 as acceptor) (MDH2)
   L-Malate + Ubiquinone-8 => Oxaloacetate + Ubiquinol-8  (cytosol)
   Genes: WP_003334032.1

10. Succinate dehydrogenase (SUCD1), EC 1.3.5.1
   Flavin adenine dinucleotide reduced + Fumarate => Flavin adenine dinucleotide oxidized + Succinate  (cytosol)
   Genes: WP_003334938.1 and WP_003334940.1 and WP_003334941.1

Genes: WP_003334801.1, WP_003335911.1, WP_003336190.1, WP_003336191.1, WP_003333582.1, WP_003335238.1, WP_003335237.1, WP_003335236.1, WP_003334032.1, WP_003334938.1, WP_003334940.1, WP_003334941.1, WP_003336192.1, WP_003336193.1